A KEGG organism pathway
Organism: Chryseobacterium shandongense (Prokaryotes > Bacteria > Bacteroidota > Chryseobacterium)
Derived from the reference map by orthology, which does not show that the pathway is active here.

Reaction sequence 1 (genes listed for only part of it)
1. D-Glucose 1-phosphate => UDP-glucose. Reaction R00289. No gene is listed for this step.
2. UDP-glucose => Amylose. Reaction R00292. No gene is listed for this step.
3. From the substrate of step 1: D-Glucose 1-phosphate => ADP-glucose. ATP + D-Glucose 1-phosphate <=> Diphosphate + ADP-glucose (R00948, EC 2.7.7.27). Catalysed by glucose-1-phosphate adenylyltransferase: EG350_09305.
4. ADP-glucose => Amylose. ADP-glucose + Amylose <=> ADP + Amylose (R02421, EC 2.4.1.21). Catalysed by starch synthase: EG350_04890, EG350_09300.
5. Amylose <=> Starch (R02110, EC 2.4.1.18). Catalysed by 1,4-alpha-glucan branching enzyme: glgB (EG350_09295).

Reaction sequence 2
1. Starch => D-Glucose 1-phosphate. Starch + Orthophosphate <=> Amylose + D-Glucose 1-phosphate (R02111, EC 2.4.1.1). Catalysed by glycogen phosphorylase: glgP (EG350_04400); 4-alpha-glucanotransferase: EG350_17825.
2. D-Glucose 1-phosphate <=> D-Glucose 6-phosphate (R08639, EC 5.4.2.2). Catalysed by phosphoglucomutase: EG350_09695.

Further reactions
Starch => Maltodextrin. Starch + n H2O <=> (n+1) Maltodextrin (R11261, EC 3.2.1.68). Catalysed by isoamylase: EG350_00970.
D-Glucose => D-Glucose 6-phosphate. ATP + D-Glucose <=> ADP + D-Glucose 6-phosphate (R00299, EC 2.7.1.2). Catalysed by glucokinase: EG350_13505; glucokinase: EG350_19505.
alpha,alpha-Trehalose => D-Glucose. alpha,alpha-Trehalose + H2O <=> 2 D-Glucose (R00010, EC 3.2.1.28). Catalysed by alpha,alpha-trehalase: EG350_02680.
D-Glucose 6-phosphate <=> D-Fructose 6-phosphate (R00771, EC 5.3.1.9). Catalysed by glucose-6-phosphate isomerase: EG350_01085.
Cellobiose => D-Glucose. Cellobiose + H2O <=> 2 D-Glucose (R00306, EC 3.2.1.21). Catalysed by beta-glucosidase: EG350_07305, bglX (EG350_08300), bglX (EG350_11005), EG350_11475.
Cellulose => Cellodextrin. Cellulose + H2O <=> Cellulose + Cellodextrin (R11307, EC 3.2.1.4). Catalysed by endoglucanase: EG350_08435.
Cellodextrin => Cellobiose + D-Glucose. Cellodextrin + (n-2) H2O <=> (n-2) D-Glucose + Cellobiose (R02887, EC 3.2.1.21). Catalysed by beta-glucosidase: EG350_07305, bglX, EG350_11475.
Cellodextrin <=> Cellobiose (R11308, EC 3.2.1.4). Catalysed by endoglucanase: EG350_08435.
Starch => D-Glucose. Starch + H2O <=> D-Glucose + Starch (R01790, EC 3.2.1.3). Catalysed by glucan 1,4-alpha-glucosidase: EG350_12565.
Starch <=> Dextrin + Maltose (R02112, EC 3.2.1.1, 3.2.1.133). Catalysed by alpha-amylase: EG350_02800, EG350_10820, EG350_14680, EG350_15760; cyclomaltodextrinase / maltogenic alpha-amylase / neopullulanase: EG350_08735.
Maltose => D-Glucose + Amylose. Amylose + n D-Glucose <=> n Maltose (R05196, EC 2.4.1.25). Catalysed by 4-alpha-glucanotransferase: EG350_17825.
Dextrin => D-Glucose. Dextrin + H2O <=> D-Glucose + Dextrin (R01791, EC 3.2.1.3). Catalysed by glucan 1,4-alpha-glucosidase: EG350_12565.
Cyclomaltodextrin => Maltodextrin. Cyclomaltodextrin + H2O <=> Maltodextrin (R03122, EC 3.2.1.54). Catalysed by cyclomaltodextrinase / maltogenic alpha-amylase / neopullulanase: EG350_08735.
Maltodextrin => Maltose. Maltodextrin + H2O <=> Maltose (R11262, EC 3.2.1.1, 3.2.1.133). Catalysed by alpha-amylase: EG350_02800, EG350_10820, EG350_14680, EG350_15760; cyclomaltodextrinase / maltogenic alpha-amylase / neopullulanase: EG350_08735.
D-Fructose => D-Fructose 6-phosphate. ATP + D-Fructose <=> ADP + D-Fructose 6-phosphate (R00760, EC 2.7.1.4). Catalysed by fructokinase: EG350_10725.
beta-D-Glucoside => D-Glucose. beta-D-Glucoside + H2O <=> D-Glucose + ROH (R03527, EC 3.2.1.21). Catalysed by beta-glucosidase: EG350_07305, bglX, EG350_11475.

The pathway described above: Starch and sucrose metabolism - Chryseobacterium shandongense
KEGG pathway csha00500
Class: Metabolism > Carbohydrate metabolism

Modules complete in this genome
Glycogen biosynthesis, glucose-1P => glycogen/starch (M00854)
